Gut microbiome atlas model msp_0572: Aminobenzoate degradation
Organism: Lachnospira sp. 2789STDY5834967 / Clostridiales bacterium KLE1615 & 41 12 two minus (metagenomic species pangenome msp_0572)
3 reactions.
The model file names no subsystems; reactions are grouped by the subsystem or pathway that their identifiers have in BiGG, VMH, KEGG or MetaCyc, so a group may be only a fragment of its pathway.

1. 4-Hydroxybenzoate carboxy-lyase, EC 4.1.1.61
   H+ + 4-Hydroxybenzoate -> CO2 + Phenol  (cytosol)

2. Benzoyl phosphate phosphohydrolase, EC 3.6.1.7
   H2O + Benzoyl phosphate -> Phosphate + 2 H+ + Benzoate  (cytosol)

3. 4-Nitrophenyl phosphate phosphohydrolase, EC 3.1.3.1, 3.1.3.2, 3.1.3.41
   H2O + 4-Nitrophenyl phosphate -> Phosphate + H+ + PNP  (cytosol)